Path2Models BMID000000141359: Glycerophospholipid metabolism
Organism: Drosophila persimilis
38 reactions and 53 genes.
The model assigns no subsystems; reactions are grouped by the KEGG pathway of their KEGG reaction, so a group may be only a fragment of its pathway. Arrows are two-way because the pipeline did not curate directions.

reaction | equation | compartment | EC | gene rule | PMID
MNXR8432_i: CDP-diacylglycerol:myo-inositol 3-phosphatidyltransferase | H(+) + CMP + a 1-phosphatidyl-1D-myo-inositol <-> myo-inositol + a CDP-diacylglycerol | intracellular | 2.7.8.11 | Pis | -
MNXR5890_i: CTP:phosphatidate cytidyltransferase | H(+) + diphosphate(3-) + a CDP-diacylglycerol <-> H(+) + a 1,2-diacylglycerol-3-phosphate + CTP(3-) | intracellular | 2.7.7.41 | Cds | -
MNXR4097_i: 1,2-diacyl-sn-glycerol 3-phosphate phosphohydrolase | 1,2-diacyl-sn-glycerol + phosphate <-> a 1,2-diacylglycerol-3-phosphate + H2O | intracellular | 3.1.3.4, 3.1.3.81 | LOC6592891 or Lpin or LOC6592892 or LOC6603259 or LOC6603258 or LOC6603268 or LOC6603256 or LOC6603260 or Dgkepsilon or Dper_GL10390 or LOC6594708 or Dper_GL12970 or LOC6587297 | -
MNXR7806_i: acyl-CoA:1-acyl-sn-glycerol-3-phosphate 2-O-acyltransferase | a 1,2-diacylglycerol-3-phosphate + CoA <-> 1-acyl-sn-glycerol 3-phosphate + acyl-CoA | intracellular | 2.3.1.51 | Dper_GL17998 or Agpat4 | -
MNXR6027_i: acyl-CoA:sn-glycerol-3-phosphate 1-O-acyltransferase | CoA + 1-acyl-sn-glycerol 3-phosphate <-> acyl-CoA + sn-glycerol 3-phosphate(2-) | intracellular | 2.3.1.15 | Gpat4 or mino | -
MNXR7799_i: Acyl-CoA:glycerone-phosphate O-acyltransferase | CoA + 1-acylglycerone 3-phosphate <-> acyl-CoA + glycerone phosphate | intracellular | 2.3.1.42 | Dper_GL21684 | -
MNXR56278_i: Acyl-CoA:1-acyl-sn-glycero-3-phosphocholine O-acyltransferase | a 1,2-diacyl-sn-glycero-3-phosphocholine + CoA <-> acyl-CoA + 1-acylglycerophosphocholine | intracellular | 2.3.1.23, 2.3.1.51 | LPCAT or nes or LOC6593954 | -
MNXR59236_i: Phosphatidylcholine 2-acylhydrolase | H(+) + fatty acid anion + 1-acylglycerophosphocholine <-> H(+) + a 1,2-diacyl-sn-glycero-3-phosphocholine + H2O | intracellular | 3.1.1.4 | sPLA2 or LOC6594846 or LOC6597554 or iPLA2-VIA or GIIIspla2 or GXIVsPLA2 | -
MNXR60405_i: R07377 | 3-sn-phosphatidyl-L-serine + choline <-> a 1,2-diacyl-sn-glycero-3-phosphocholine + L-serine | intracellular | 2.7.8.- | l(3)77CDf | -
MNXR25497_i: Phosphatidylcholine phosphatidohydrolase | H(+) + a 1,2-diacylglycerol-3-phosphate + choline <-> a 1,2-diacyl-sn-glycero-3-phosphocholine + H2O | intracellular | 3.1.4.4 | Pld3 | -
MNXR57369_i: L-1-phosphatidylethanolamine:L-serine phosphatidyltransferase | ethanolamine + 3-sn-phosphatidyl-L-serine <-> sn-glycero-3-phosphoethanolamine zwitterion + L-serine | intracellular | 2.7.8.29 | Pisd | -
MNXR56087_i: Phosphatidylethanolamine phosphatidohydrolase | H2O + sn-glycero-3-phosphoethanolamine zwitterion <-> a 1,2-diacylglycerol-3-phosphate + ethanolamine | intracellular | 3.1.4.4 | Pld3 | -
MNXR1417_i: ATP:1,2-diacylglycerol 3-phosphotransferase | H(+) + a 1,2-diacylglycerol-3-phosphate + ADP <-> ATP + 1,2-diacyl-sn-glycerol | intracellular | 2.7.1.107 | Dgkepsilon or Dper_GL10390 or LOC6594708 or Dper_GL12970 or LOC6587297 or LOC6592891 or Lpin or LOC6592892 or LOC6603259 or LOC6603258 or LOC6603268 or LOC6603256 or LOC6603260 | -
MNXR57117_i: CDPethanolamine:1,2-diacylglycerol ethanolaminephosphotransferase | H(+) + CMP + sn-glycero-3-phosphoethanolamine zwitterion <-> CDP-ethanolamine(1-) + 1,2-diacyl-sn-glycerol | intracellular | 2.7.8.1 | LOC113564871 or LOC6593963 | -
MNXR61271_i: CTP:1,2-diacyl-sn-glycerol 3-phosphotransferase | H(+) + a 1,2-diacylglycerol-3-phosphate + CDP <-> 1,2-diacyl-sn-glycerol + CTP(3-) | intracellular | 2.7.1.174 | Dgkepsilon or Dper_GL10390 or LOC6594708 or Dper_GL12970 or LOC6592891 or Lpin or LOC6592892 or LOC6603259 or LOC6603258 or LOC6603268 or LOC6603256 or LOC6603260 or LOC6587297 | -
MNXR1143_i: CTP:choline-phosphate cytidylyltransferase | H(+) + choline phosphate + CTP(3-) <-> H(+) + diphosphate(3-) + CDP-choline(1-) | intracellular | 2.7.7.15 | LOC6601197 or LOC6595837 | -
MNXR4163_i: CTP:ethanolamine-phosphate cytidylyltransferase | H(+) + diphosphate(3-) + CDP-ethanolamine(1-) <-> H(+) + phosphoethanolamine + CTP(3-) | intracellular | 2.7.7.14 | Pect | -
MNXR1922_i: ATP:ethanolamine O-phosphotransferase | H(+) + phosphoethanolamine + ADP <-> ethanolamine + ATP | intracellular | 2.7.1.82 | Dper_GL21336 or LOC6593447 | -
MNXR56216_i: Phosphatidylethanolamine 2-acylhydrolase | H2O + sn-glycero-3-phosphoethanolamine zwitterion <-> H(+) + fatty acid anion + 1-acyl-sn-glycero-3-phosphoethanolamine | intracellular | 3.1.1.4 | sPLA2 or LOC6594846 or LOC6597554 or iPLA2-VIA or GIIIspla2 or GXIVsPLA2 | -
MNXR56242_i: 1-Acyl-sn-glycero-3-phosphoethanolamine aldehydohydrolase | H2O + 1-acyl-sn-glycero-3-phosphoethanolamine <-> H(+) + sn-glycero-3-phosphoethanolamine zwitterion + fatty acid anion | intracellular | 3.1.1.5 | sws | -
MNXR5602_i: L-2-Lysophosphatidylethanolamine aldehydohydrolase | H2O + 2-acyl-sn-glycero-3-phosphoethanolamine <-> sn-glycero-3-phosphoethanolamine zwitterion + fatty acid anion | intracellular | 3.1.1.5 | sws or Apt1 | -
MNXR56382_i: R02744 | H2O + 2-acylglycerophosphocholine <-> H(+) + L-alpha-glycerophosphocholine + fatty acid anion | intracellular | 3.1.1.5 | sws or Apt1 | -
MNXR54747_i: 1-Acyl-sn-glycero-3-phosphocholine acylhydrolase | H2O + 1-acylglycerophosphocholine <-> L-alpha-glycerophosphocholine + fatty acid anion | intracellular | 3.1.1.4, 3.1.1.5 | sws or LOC6596452 | -
MNXR56385_i: Acyl-CoA:1-acyl-sn-glycero-3-phosphoethanolamine O-acyltransferase | CoA + sn-glycero-3-phosphoethanolamine zwitterion <-> acyl-CoA + 1-acyl-sn-glycero-3-phosphoethanolamine | intracellular | 2.3.1.23, 2.3.1.51 | nes or LOC6593954 | -
MNXR61014_i: acyl-CoA:1-acyl-sn-glycero-3-phosphoinositol O-acyltransferase | CoA + a 1-phosphatidyl-1D-myo-inositol <-> acyl-CoA + 1-acylglycerophosphoinositol | intracellular | 2.3.1.-, 2.3.1.51 | Dper_GL17998 or Agpat4 or frj | -
MNXR61017_i: R09037 | CoA + a cardiolipin <-> a monolysocardiolipin + acyl-CoA | intracellular | 2.3.1.- | Taz | -
MNXR61016_i: acyl-CoA:1-acyl-sn-glycero-3-phosphoglycerol O-acyltransferase | CoA + sn-glycerol 3-phosphate(2-) <-> acyl-CoA + 1-acyl-sn-glycero-3-phosphoglycerol | intracellular | 2.3.1.-, 2.3.1.51 | LPCAT | -
MNXR61015_i: acyl-CoA:1-acyl-sn-glycero-3-phosphoserine O-acyltransferase | CoA + 3-sn-phosphatidyl-L-serine <-> 1-acyl-sn-glycero-3-phosphoserine + acyl-CoA | intracellular | 2.3.1.-, 2.3.1.51 | nes or LOC6593954 | -
MNXR56304_i: Phsophatidyl-L-serine carboxy-lyase | H(+) + 3-sn-phosphatidyl-L-serine <-> CO(2) + sn-glycero-3-phosphoethanolamine zwitterion | intracellular | 4.1.1.65 | Pisd | -
MNXR2438_i: sn-Glycerol-3-phosphate:NAD+ 2-oxidoreductase | H(+) + NADH(2-) + glycerone phosphate <-> sn-glycerol 3-phosphate(2-) + NAD(+) | intracellular | 1.1.1.261, 1.1.1.8, 1.1.1.94 | Gpdh2 or Gpdh1 | -
MNXR55514_i: sn-Glycerol-3-phosphate:(acceptor) 2-oxidoreductase | H(+) + sn-glycerol 3-phosphate(2-) + FAD <-> H(+) + FADH2 + glycerone phosphate | intracellular | 1.1.5.3, 1.1.99.5 | Gpo1 or Gpo2 or Gpo3 | -
MNXR1099_i: CDP-diacylglycerol:sn-glycerol-3-phosphate 3-phosphatidyltransferase | H(+) + CMP + 3-(3-sn-phosphatidyl)-sn-glycerol 1-phosphate <-> a CDP-diacylglycerol + sn-glycerol 3-phosphate(2-) | intracellular | 2.7.8.5 | PGS1 | -
MNXR59314_i: CDP-diacylglycerol:phosphatidylglycerol 3-phosphatidyltransferase | H(+) + CMP + a cardiolipin <-> a CDP-diacylglycerol + sn-glycerol 3-phosphate(2-) | intracellular | 2.7.8.-, 2.7.8.5 | Dper_GL22301 | -
MNXR56282_i: R07390 | alditol + a cardiolipin <-> 2 sn-glycerol 3-phosphate(2-) | intracellular | 2.7.8.- | Dper_GL22301 | -
MNXR1153_i: ATP:choline phosphotransferase | H(+) + choline phosphate + ADP <-> ATP + choline | intracellular | 2.7.1.32 | LOC6593447 | -
MNXR386_i: Acetylcholine aectylhydrolase | H2O + acetylcholine <-> H(+) + acetate + choline | intracellular | 3.1.1.7, 3.1.1.8 | LOC6588527 | -
MNXR1140_i: Acetyl-CoA:choline O-acetyltransferase | CoA + acetylcholine <-> acetyl-CoA(4-) + choline | intracellular | 2.3.1.6 | ChAT | -
MNXR1142_i: Phosphocholine phosphohydrolase | H2O + choline phosphate <-> phosphate + choline | intracellular | 2.7.7.15, 3.1.3.75 | LOC6593447 | -